Cell Envelope Biosynthesis in Paenarthrobacter aurescens TC1
Subsystem of EMBL GEMs Paenarthrobacter aurescens TC1, a genome-scale metabolic model of Paenarthrobacter aurescens TC1. It holds 106 reactions and 44 genes.
The model file names no subsystems; reactions are grouped by the subsystem or pathway that their identifiers have in BiGG, VMH, KEGG or MetaCyc, so a group may be only a fragment of its pathway.

- Acetoacetyl-ACP + H+ + NADPH <=> (3R)-3-Hydroxyacyl-[acyl-carrier protein] + NADP+ in the cytosol. 3-oxoacyl-[acyl-carrier-protein] reductase (n-C4:0) (EC 1.1.1.100), encoded by WP_011772894.1 or WP_011774619.1 or WP_014921905.1 or WP_014922011.1.
- (3R)-3-Hydroxyacyl-[acyl-carrier protein] => But-2-enoyl-[acyl-carrier protein] + H2O in the cytosol. 3-hydroxyacyl-[acyl-carrier-protein] dehydratase (n-C4:0) (EC 4.2.1.58), encoded by WP_011775014.1.
- But-2-enoyl-[acyl-carrier protein] + H+ + NADH => Butyryl-ACP (n-C4:0ACP) + NAD+ in the cytosol. Enoyl-[acyl-carrier-protein] reductase (NADH) (n-C4:0) (EC 2.3.1.-), no gene assigned.
- Butyryl-ACP (n-C4:0ACP) + H+ + Malonyl-[acyl-carrier protein] => 3-Oxohexanoyl-[acyl-carrier protein] + Acyl carrier protein + CO2 in the cytosol. 3-oxoacyl-[acyl-carrier-protein] synthase (n-C6:0) (EC 2.3.1.86), encoded by WP_011774687.1 or WP_011775017.1 or WP_043806151.1.
- 3-Oxohexanoyl-[acyl-carrier protein] + H+ + NADPH <=> (R)-3-Hydroxyhexanoyl-[acyl-carrier protein] + NADP+ in the cytosol. 3-oxoacyl-[acyl-carrier-protein] reductase (n-C6:0) (EC 2.3.1.86), encoded by WP_011772894.1 or WP_011774619.1 or WP_014921905.1 or WP_014922011.1.
- (R)-3-Hydroxyhexanoyl-[acyl-carrier protein] => H2O + Trans-Hex-2-enoyl-[acyl-carrier protein] in the cytosol. 3-hydroxyacyl-[acyl-carrier-protein] dehydratase (n-C6:0) (EC 4.2.1.59), encoded by WP_011775014.1.
- H+ + NADH + Trans-Hex-2-enoyl-[acyl-carrier protein] => Hexanoyl-ACP (n-C6:0ACP) + NAD+ in the cytosol. Enoyl-[acyl-carrier-protein] reductase (NADH) (n-C6:0) (EC 2.3.1.-), no gene assigned.
- H+ + Hexanoyl-ACP (n-C6:0ACP) + Malonyl-[acyl-carrier protein] => 3-Oxooctanoyl-[acyl-carrier protein] + Acyl carrier protein + CO2 in the cytosol. 3-oxoacyl-[acyl-carrier-protein] synthase (n-C8:0) (EC 2.3.1.86), encoded by WP_011774687.1 or WP_011775017.1 or WP_043806151.1.
- 3-Oxooctanoyl-[acyl-carrier protein] + H+ + NADPH <=> (R)-3-Hydroxyoctanoyl-[acyl-carrier protein] + NADP+ in the cytosol. 3-oxoacyl-[acyl-carrier-protein] reductase (n-C8:0) (EC 2.3.1.86), encoded by WP_011772894.1 or WP_011774619.1 or WP_014921905.1 or WP_014922011.1.
- (R)-3-Hydroxyoctanoyl-[acyl-carrier protein] => H2O + Trans-Oct-2-enoyl-[acyl-carrier protein] in the cytosol. 3-hydroxyacyl-[acyl-carrier-protein] dehydratase (n-C8:0) (EC 4.2.1.59), encoded by WP_011775014.1.
- H+ + NADPH + Trans-Oct-2-enoyl-[acyl-carrier protein] => NADP+ + Octanoyl-ACP (n-C8:0ACP) in the cytosol. Enoyl-[acyl-carrier-protein] reductase (NADPH) (n-C8:0) (EC 2.3.1.86), no gene assigned.
- H+ + Malonyl-[acyl-carrier protein] + Octanoyl-ACP (n-C8:0ACP) => 3-Oxodecanoyl-[acyl-carrier protein] + Acyl carrier protein + CO2 in the cytosol. 3-oxoacyl-[acyl-carrier-protein] synthase (n-C10:0) (EC 2.3.1.86), encoded by WP_011774687.1 or WP_011775017.1 or WP_043806151.1.
- 3-Oxodecanoyl-[acyl-carrier protein] + H+ + NADPH <=> (R)-3-Hydroxydecanoyl-[acyl-carrier protein] + NADP+ in the cytosol. 3-oxoacyl-[acyl-carrier-protein] reductase (n-C10:0) (EC 2.3.1.86), encoded by WP_011772894.1 or WP_011774619.1 or WP_014921905.1 or WP_014922011.1.
- (R)-3-Hydroxydecanoyl-[acyl-carrier protein] => H2O + Trans-Dec-2-enoyl-[acyl-carrier protein] in the cytosol. 3-hydroxyacyl-[acyl-carrier-protein] dehydratase (n-C10:0) (EC 4.2.1.59), encoded by WP_011775014.1.
- Trans-Dec-2-enoyl-[acyl-carrier protein] <=> Cis-dec-3-enoyl-[acyl-carrier protein] (n-C10:1) in the cytosol. Trans-2-decenoyl-ACP isomerase, encoded by WP_011775014.1.
- Cis-dec-3-enoyl-[acyl-carrier protein] (n-C10:1) + H+ + Malonyl-[acyl-carrier protein] => 3-oxo-cis-dodec-5-enoyl-[acyl-carrier protein] + Acyl carrier protein + CO2 in the cytosol. 3-oxoacyl-[acyl-carrier-protein] synthase (n-C12:1) (EC 2.3.1.41), encoded by WP_011774687.1 or WP_011775017.1 or WP_043806151.1.
- 3-oxo-cis-dodec-5-enoyl-[acyl-carrier protein] + H+ + NADPH => (R)-3-hydroxy-cis-dodec-5-enoyl-[acyl-carrier protein] + NADP+ in the cytosol. 3-oxoacyl-[acyl-carrier-protein] reductase (n-C12:1) (EC 1.1.1.100), encoded by WP_011772894.1 or WP_011774619.1 or WP_014921905.1 or WP_014922011.1.
- (R)-3-hydroxy-cis-dodec-5-enoyl-[acyl-carrier protein] => H2O + Trans-3-cis-5-dodecenoyl-[acyl-carrier protein] in the cytosol. 3-hydroxyacyl-[acyl-carrier-protein] dehydratase (n-C12:1) (EC 4.2.1.61), encoded by WP_011775014.1.
- H+ + NADPH + Trans-3-cis-5-dodecenoyl-[acyl-carrier protein] => Cis-dodec-5-enoyl-[acyl-carrier protein] (n-C12:1) + NADP+ in the cytosol. Enoyl-[acyl-carrier-protein] reductase (NADPH) (n-C12:1) (EC 1.3.1.10), no gene assigned.
- Cis-dodec-5-enoyl-[acyl-carrier protein] (n-C12:1) + H+ + Malonyl-[acyl-carrier protein] => 3-oxo-cis-myristol-7-eoyl-[acyl-carrier protein] + Acyl carrier protein + CO2 in the cytosol. 3-oxoacyl-[acyl-carrier-protein] synthase (n-C14:1) (EC 2.3.1.41), encoded by WP_011774687.1 or WP_011775017.1 or WP_043806151.1.
- 3-oxo-cis-myristol-7-eoyl-[acyl-carrier protein] + H+ + NADPH => (R)-3-hydroxy-cis-myristol-7-eoyl-[acyl-carrier protein] + NADP+ in the cytosol. 3-oxoacyl-[acyl-carrier-protein] reductase (n-C14:1) (EC 1.1.1.100), encoded by WP_011772894.1 or WP_011774619.1 or WP_014921905.1 or WP_014922011.1.
- (R)-3-hydroxy-cis-myristol-7-eoyl-[acyl-carrier protein] => H2O + Trans-3-cis-7-myristoleoyl-[acyl-carrier protein] in the cytosol. 3-hydroxyacyl-[acyl-carrier-protein] dehydratase (n-C14:1) (EC 4.2.1.61), encoded by WP_011775014.1.
- H+ + NADPH + Trans-3-cis-7-myristoleoyl-[acyl-carrier protein] => NADP+ + Cis-tetradec-7-enoyl-[acyl-carrier protein] (n-C14:1) in the cytosol. Enoyl-[acyl-carrier-protein] reductase (NADPH) (n-C14:1) (EC 1.3.1.10), no gene assigned.
- H+ + Malonyl-[acyl-carrier protein] + Cis-tetradec-7-enoyl-[acyl-carrier protein] (n-C14:1) => 3-oxo-cis-palm-9-eoyl-[acyl-carrier protein] + Acyl carrier protein + CO2 in the cytosol. 3-oxoacyl-[acyl-carrier-protein] synthase (n-C16:1) (EC 2.3.1.41), encoded by WP_011774687.1 or WP_011775017.1 or WP_043806151.1.
- 3-oxo-cis-palm-9-eoyl-[acyl-carrier protein] + H+ + NADPH => (R)-3-hydroxy-cis-palm-9-eoyl-[acyl-carrier protein] + NADP+ in the cytosol. 3-oxoacyl-[acyl-carrier-protein] reductase (n-C16:1) (EC 1.1.1.100), encoded by WP_011772894.1 or WP_011774619.1 or WP_014921905.1 or WP_014922011.1.
- (R)-3-hydroxy-cis-palm-9-eoyl-[acyl-carrier protein] => H2O + Trans-3-cis-9-palmitoleoyl-[acyl-carrier protein] in the cytosol. 3-hydroxyacyl-[acyl-carrier-protein] dehydratase (n-C16:1) (EC 4.2.1.61), encoded by WP_011775014.1.
- H+ + NADH + Trans-3-cis-9-palmitoleoyl-[acyl-carrier protein] => Cis-hexadec-9-enoyl-[acyl-carrier protein] (n-C16:1) + NAD+ in the cytosol. Enoyl-[acyl-carrier-protein] reductase (NADH) (n-C16:1) (EC 1.3.1.9), no gene assigned.
- H+ + Cis-hexadec-9-enoyl-[acyl-carrier protein] (n-C16:1) + Malonyl-[acyl-carrier protein] => 3-oxo-cis-vacc-11-enoyl-[acyl-carrier protein] + Acyl carrier protein + CO2 in the cytosol. 3-oxoacyl-[acyl-carrier-protein] synthase (n-C18:1) (EC 2.3.1.179), encoded by WP_011774687.1 or WP_011775017.1 or WP_043806151.1.
- 3-oxo-cis-vacc-11-enoyl-[acyl-carrier protein] + H+ + NADPH => (R)-3-hydroxy-cis-vacc-11-enoyl-[acyl-carrier protein] + NADP+ in the cytosol. 3-oxoacyl-[acyl-carrier-protein] reductase (n-C18:1) (EC 1.1.1.100), encoded by WP_011772894.1 or WP_011774619.1 or WP_014921905.1 or WP_014922011.1.
- (R)-3-hydroxy-cis-vacc-11-enoyl-[acyl-carrier protein] => H2O + Trans-3-cis-11-vacceoyl-[acyl-carrier protein] in the cytosol. 3-hydroxyacyl-[acyl-carrier-protein] dehydratase (n-C18:1) (EC 4.2.1.61), encoded by WP_011775014.1.
- H+ + NADH + Trans-3-cis-11-vacceoyl-[acyl-carrier protein] => NAD+ + Cis-octadec-11-enoyl-[acyl-carrier protein] (n-C18:1) in the cytosol. Enoyl-[acyl-carrier-protein] reductase (NADH) (n-C18:1) (EC 1.3.1.9), no gene assigned.
- Acyl carrier protein + ATP + Decanoate (n-C10:0) => AMP + Decanoyl-ACP (n-C10:0ACP) + Diphosphate in the cytosol. Acyl-[acyl-carrier-protein] synthetase  (n-C10:0) (EC 6.2.1.20), no gene assigned.
- Decanoyl-ACP (n-C10:0ACP) + H+ + Malonyl-[acyl-carrier protein] => 3-Oxododecanoyl-[acyl-carrier protein] + Acyl carrier protein + CO2 in the cytosol. 3-oxoacyl-[acyl-carrier-protein] synthase (n-C12:0) (EC 2.3.1.86), encoded by WP_011774687.1 or WP_011775017.1 or WP_043806151.1.
- 3-Oxododecanoyl-[acyl-carrier protein] + H+ + NADPH <=> (R)-3-Hydroxydodecanoyl-[acyl-carrier protein] + NADP+ in the cytosol. 3-oxoacyl-[acyl-carrier-protein] reductase (n-C12:0) (EC 2.3.1.86), encoded by WP_011772894.1 or WP_011774619.1 or WP_014921905.1 or WP_014922011.1.
- (R)-3-Hydroxydodecanoyl-[acyl-carrier protein] => H2O + Trans-Dodec-2-enoyl-[acyl-carrier protein] in the cytosol. 3-hydroxyacyl-[acyl-carrier-protein] dehydratase (n-C12:0) (EC 4.2.1.59), encoded by WP_011775014.1.
- H+ + NADH + Trans-Dodec-2-enoyl-[acyl-carrier protein] => Dodecanoyl-ACP (n-C12:0ACP) + NAD+ in the cytosol. Enoyl-[acyl-carrier-protein] reductase (NADH) (n-C12:0) (EC 2.3.1.-), no gene assigned.
- Dodecanoyl-ACP (n-C12:0ACP) + H+ + Malonyl-[acyl-carrier protein] => 3-Oxotetradecanoyl-[acyl-carrier protein] + Acyl carrier protein + CO2 in the cytosol. 3-oxoacyl-[acyl-carrier-protein] synthase (n-C14:0) (EC 2.3.1.86), encoded by WP_011774687.1 or WP_011775017.1 or WP_043806151.1.
- 3-Oxotetradecanoyl-[acyl-carrier protein] + H+ + NADPH <=> (R)-3-Hydroxytetradecanoyl-[acyl-carrier protein] + NADP+ in the cytosol. 3-oxoacyl-[acyl-carrier-protein] reductase (n-C14:0) (EC 2.3.1.86), encoded by WP_011772894.1 or WP_011774619.1 or WP_014921905.1 or WP_014922011.1.
- (R)-3-Hydroxytetradecanoyl-[acyl-carrier protein] => H2O + Trans-Tetradec-2-enoyl-[acyl-carrier protein] in the cytosol. 3-hydroxyacyl-[acyl-carrier-protein] dehydratase (n-C14:0) (EC 4.2.1.59), encoded by WP_011775014.1.
- H+ + NADH + Trans-Tetradec-2-enoyl-[acyl-carrier protein] => Myristoyl-ACP (n-C14:0ACP) + NAD+ in the cytosol. Enoyl-[acyl-carrier-protein] reductase (NADH) (n-C14:0) (EC 2.3.1.-), no gene assigned.
- H+ + Malonyl-[acyl-carrier protein] + Myristoyl-ACP (n-C14:0ACP) => 3-Oxohexadecanoyl-[acyl-carrier protein] + Acyl carrier protein + CO2 in the cytosol. 3-oxoacyl-[acyl-carrier-protein] synthase (n-C16:0) (EC 2.3.1.86), encoded by WP_011774687.1 or WP_011775017.1 or WP_043806151.1.
- 3-Oxohexadecanoyl-[acyl-carrier protein] + H+ + NADPH <=> R-3-hydroxypalmitoyl-[acyl-carrier protein] + NADP+ in the cytosol. 3-oxoacyl-[acyl-carrier-protein] reductase (n-C16:0) (EC 2.3.1.86), encoded by WP_011772894.1 or WP_011774619.1 or WP_014921905.1 or WP_014922011.1.
- R-3-hydroxypalmitoyl-[acyl-carrier protein] => H2O + Trans-Hexadec-2-enoyl-[acyl-carrier protein] in the cytosol. 3-hydroxyacyl-[acyl-carrier-protein] dehydratase (n-C16:0) (EC 4.2.1.59), encoded by WP_011775014.1.
- H+ + NADH + Trans-Hexadec-2-enoyl-[acyl-carrier protein] => NAD+ + Palmitoyl-ACP (n-C16:0ACP) in the cytosol. Enoyl-[acyl-carrier-protein] reductase (NADH) (n-C16:0) (EC 1.3.1.9), no gene assigned.
- H+ + Malonyl-[acyl-carrier protein] + Palmitoyl-ACP (n-C16:0ACP) => 3-Oxooctadecanoyl-[acyl-carrier protein] + Acyl carrier protein + CO2 in the cytosol. 3-oxoacyl-[acyl-carrier-protein] synthase (n-C18:0) (EC 2.3.1.41), encoded by WP_011774687.1 or WP_011775017.1 or WP_043806151.1.
- 3-Oxooctadecanoyl-[acyl-carrier protein] + H+ + NADPH <=> (R)-3-Hydroxyoctadecanoyl-[acyl-carrier protein] + NADP+ in the cytosol. 3-oxoacyl-[acyl-carrier-protein] reductase (n-C18:0) (EC 1.1.1.100), encoded by WP_011772894.1 or WP_011774619.1 or WP_014921905.1 or WP_014922011.1.
- (R)-3-Hydroxyoctadecanoyl-[acyl-carrier protein] => H2O + Trans-octadec-2-enoyl-[acyl-carrier protein] in the cytosol. 3-hydroxyacyl-[acyl-carrier-protein] dehydratase (n-C18:0) (EC 4.2.1.61), encoded by WP_011775014.1.
- H+ + NADPH + Trans-octadec-2-enoyl-[acyl-carrier protein] => NADP+ + Octadecanoyl-ACP (n-C18:0ACP) in the cytosol. Enoyl-[acyl-carrier-protein] reductase (NADPH) (n-C18:0) (EC 1.3.1.10), no gene assigned.
- Acyl carrier protein + ATP + Octanoate (n-C8:0) => AMP + Octanoyl-ACP (n-C8:0ACP) + Diphosphate in the cytosol. Acyl-[acyl-carrier-protein] synthetase  (n-C8:0) (EC 6.2.1.), no gene assigned.
- H+ + NADPH + Trans-Tetradec-2-enoyl-[acyl-carrier protein] => Myristoyl-ACP (n-C14:0ACP) + NADP+ in the cytosol. Enoyl-[acyl-carrier-protein] reductase (NADPH) (n-C14:0) (EC 2.3.1.86), no gene assigned.
- H+ + NADPH + Trans-Dodec-2-enoyl-[acyl-carrier protein] => Dodecanoyl-ACP (n-C12:0ACP) + NADP+ in the cytosol. Enoyl-[acyl-carrier-protein] reductase (NADPH) (n-C12:0) (EC 2.3.1.86), no gene assigned.
- But-2-enoyl-[acyl-carrier protein] + H+ + NADPH => Butyryl-ACP (n-C4:0ACP) + NADP+ in the cytosol. Enoyl-[acyl-carrier-protein] reductase (NADPH) (n-C4:0) (EC 2.3.1.86), no gene assigned.
- 2 D-Alanine + ATP <=> ADP + D-Alanyl-D-alanine + H+ + Phosphate in the cytosol. D-alanine-D-alanine ligase (reversible) (EC 6.3.2.4), encoded by WP_011775149.1.
- D-Alanyl-D-alanine + ATP + UDP-N-acetylmuramoyl-L-alanyl-D-gamma-glutamyl-meso-2,6-diaminopimelate => ADP + H+ + Phosphate + UDP-N-acetylmuramoyl-L-alanyl-D-glutamyl-meso-2,6-diaminopimeloyl-D-alanyl-D-alanine in the cytosol. UDP-N-acetylmuramoyl-L-alanyl-D-glutamyl-meso-2,6-diaminopimeloyl-D-alanyl-D-alanine synthetase (EC 6.3.2.10), encoded by WP_011774412.1.
- Undecaprenyl phosphate + UDP-N-acetylmuramoyl-L-alanyl-D-glutamyl-meso-2,6-diaminopimeloyl-D-alanyl-D-alanine => Undecaprenyl-diphospho-N-acetylmuramoyl-L-alanyl-D-glutamyl-meso-2,6-diaminopimeloyl-D-alanyl-D-alanine + UMP in the cytosol. Phospho-N-acetylmuramoyl-pentapeptide-transferase (meso-2,6-diaminopimelate) (EC 2.7.8.13), encoded by WP_011774413.1.
- UDP-N-acetyl-D-glucosamine + Undecaprenyl-diphospho-N-acetylmuramoyl-L-alanyl-D-glutamyl-meso-2,6-diaminopimeloyl-D-alanyl-D-alanine => H+ + Undecaprenyl-diphospho-N-acetylmuramoyl-(N-acetylglucosamine)-L-ala-D-glu-meso-2,6-diaminopimeloyl-D-ala-D-ala + UDP in the cytosol. UDP-N-acetylglucosamine-N-acetylmuramyl-(pentapeptide)pyrophosphoryl-undecaprenol N-acetylglucosamine transferase (EC 2.4.1.227), encoded by WP_011774416.1 or WP_011774593.1.
- Ethanolamine => Acetaldehyde + Ammonium in the cytosol. Ethanolamine ammonia-lyase (EC 4.3.1.7), no gene assigned.
- ATP [cytosol] + CoA [cytosol] + Decanoate (n-C10:0) [periplasm] + H+ [periplasm] => AMP [cytosol] + Decanoyl-CoA (n-C10:0CoA) [cytosol] + H+ [cytosol] + Diphosphate [cytosol]. Fatty-acid-CoA ligase (decanoate transport via vectoral Co-A coupling), encoded by WP_011773703.1 or WP_011775681.1 or WP_011776857.1.
- Decanoyl-CoA (n-C10:0CoA) + H2O => CoA + Decanoate (n-C10:0) + H+ in the cytosol. Fatty-acid-CoA thioesterase (decanoate) (EC 3.1.2.2), encoded by WP_011775069.1.
- ATP [cytosol] + CoA [cytosol] + Dodecanoate (n-C12:0) [periplasm] + H+ [periplasm] => AMP [cytosol] + Dodecanoyl-CoA (n-C12:0CoA) [cytosol] + H+ [cytosol] + Diphosphate [cytosol]. Fatty-acid-CoA ligase (dodecanoate transport via vectoral Co-A coupling), encoded by WP_011773703.1 or WP_011775681.1 or WP_011776857.1.
- Dodecanoyl-CoA (n-C12:0CoA) + H2O => CoA + Dodecanoate (n-C12:0) + H+ in the cytosol. Fatty-acid-CoA thioesterase (dodecanoate) (EC 3.1.2.2), encoded by WP_011775069.1.
- ATP [cytosol] + CoA [cytosol] + H+ [periplasm] + Tetradecanoate (n-C14:0) [periplasm] => AMP [cytosol] + H+ [cytosol] + Diphosphate [cytosol] + Tetradecanoyl-CoA (n-C14:0CoA) [cytosol]. Fatty-acid-CoA ligase (tetradecanoate transport via vectoral Co-A coupling), encoded by WP_011773703.1 or WP_011775681.1 or WP_011776857.1.
- H2O + Tetradecanoyl-CoA (n-C14:0CoA) => CoA + H+ + Tetradecanoate (n-C14:0) in the cytosol. Fatty-acid-CoA thioesterase (tetradecanoate) (EC 3.1.2.2), encoded by WP_011775069.1 or WP_011776698.1.
- ATP [cytosol] + CoA [cytosol] + H+ [periplasm] + Tetradecenoate (n-C14:1) [periplasm] => AMP [cytosol] + H+ [cytosol] + Diphosphate [cytosol] + Tetradecenoyl-CoA (n-C14:1CoA) [cytosol]. Fatty-acid-CoA ligase (tetradecenoate transport via vectoral Co-A coupling), encoded by WP_011773703.1 or WP_011775681.1 or WP_011776857.1.
- H2O + Tetradecenoyl-CoA (n-C14:1CoA) => CoA + H+ + Tetradecenoate (n-C14:1) in the cytosol. Fatty-acid-CoA thioesterase (tetradecenoate), encoded by WP_011775069.1.
- ATP [cytosol] + CoA [cytosol] + H+ [periplasm] + Hexadecanoate (n-C16:0) [periplasm] => AMP [cytosol] + H+ [cytosol] + Palmitoyl-CoA (n-C16:0CoA) [cytosol] + Diphosphate [cytosol]. Fatty-acid-CoA ligase (hexadecanoate transport via vectoral Co-A coupling), encoded by WP_011773703.1 or WP_011775681.1 or WP_011776857.1.
- H2O + Palmitoyl-CoA (n-C16:0CoA) => CoA + H+ + Hexadecanoate (n-C16:0) in the cytosol. Fatty-acid-CoA thioesterase (hexadecanoate) (EC 3.1.2.22), encoded by WP_011775069.1 or WP_011776698.1.
- ATP [cytosol] + CoA [cytosol] + H+ [periplasm] + Hexadecenoate (n-C16:1) [periplasm] => AMP [cytosol] + H+ [cytosol] + Hexadecenoyl-CoA (n-C16:1CoA) [cytosol] + Diphosphate [cytosol]. Fatty-acid-CoA ligase (hexadecenoate transport via vectoral Co-A coupling), encoded by WP_011773703.1 or WP_011775681.1 or WP_011776857.1.
- H2O + Hexadecenoyl-CoA (n-C16:1CoA) => CoA + H+ + Hexadecenoate (n-C16:1) in the cytosol. Fatty-acid-CoA thioesterase (hexadecenoate), encoded by WP_011775069.1 or WP_011776698.1.
- ATP [cytosol] + CoA [cytosol] + H+ [periplasm] + Octadecanoate (n-C18:0) [periplasm] => AMP [cytosol] + H+ [cytosol] + Diphosphate [cytosol] + Stearoyl-CoA (n-C18:0CoA) [cytosol]. Fatty-acid-CoA ligase (octadecanoate transport via vectoral Co-A coupling), encoded by WP_011773703.1 or WP_011775681.1 or WP_011776857.1.
- H2O + Stearoyl-CoA (n-C18:0CoA) => CoA + H+ + Octadecanoate (n-C18:0) in the cytosol. Fatty-acid-CoA thioesterase (octadecanoate) (EC 3.1.2.2), encoded by WP_011775069.1.
- ATP [cytosol] + CoA [cytosol] + H+ [periplasm] + Octadecenoate (n-C18:1) [periplasm] => AMP [cytosol] + H+ [cytosol] + Octadecenoyl-CoA (n-C18:1CoA) [cytosol] + Diphosphate [cytosol]. Fatty-acid-CoA ligase (octadecenoate transport via vectoral Co-A coupling), encoded by WP_011773703.1 or WP_011775681.1 or WP_011776857.1.
- H2O + Octadecenoyl-CoA (n-C18:1CoA) => CoA + H+ + Octadecenoate (n-C18:1) in the cytosol. Fatty-acid-CoA thioesterase (octadecenoate), encoded by WP_011775069.1.
- ATP [cytosol] + CoA [cytosol] + H+ [periplasm] + Hexanoate (n-C6:0) [periplasm] => AMP [cytosol] + H+ [cytosol] + Hexanoyl-CoA (n-C6:0CoA) [cytosol] + Diphosphate [cytosol]. Fatty-acid-CoA ligase (hexanoate transport via vectoral Co-A coupling), encoded by WP_011773703.1 or WP_011775681.1 or WP_011776857.1.
- H2O + Hexanoyl-CoA (n-C6:0CoA) => CoA + H+ + Hexanoate (n-C6:0) in the cytosol. Fatty-acid-CoA thioesterase (hexanoate), encoded by WP_011775069.1.
- ATP [cytosol] + CoA [cytosol] + H+ [periplasm] + Octanoate (n-C8:0) [periplasm] => AMP [cytosol] + H+ [cytosol] + Octanoyl-CoA (n-C8:0CoA) [cytosol] + Diphosphate [cytosol]. Fatty-acid-CoA ligase (octanoate transport via vectoral Co-A coupling), encoded by WP_011773703.1 or WP_011775681.1 or WP_011776857.1.
- H2O + Octanoyl-CoA (n-C8:0CoA) => CoA + H+ + Octanoate (n-C8:0) in the cytosol. Fatty-acid-CoA thioesterase (octanoate), encoded by WP_011775069.1.
- Acetyl-CoA + D-Glucosamine 1-phosphate => N-Acetyl-D-glucosamine 1-phosphate + CoA + H+ in the cytosol. Glucosamine-1-phosphate N-acetyltransferase (EC 2.3.1.157), encoded by WP_011774070.1.
- N-Acetyl-D-glucosamine 1-phosphate + H+ + UTP => Diphosphate + UDP-N-acetyl-D-glucosamine in the cytosol. UDP-N-acetylglucosamine diphosphorylase (EC 2.7.7.23), encoded by WP_011774070.1.
- Phosphoenolpyruvate + UDP-N-acetyl-D-glucosamine => Phosphate + UDP-N-acetyl-3-O-(1-carboxyvinyl)-D-glucosamine in the cytosol. UDP-N-acetylglucosamine 1-carboxyvinyltransferase (EC 2.5.1.7), encoded by WP_011775152.1 or WP_043806375.1.
- H+ + NADPH + UDP-N-acetyl-3-O-(1-carboxyvinyl)-D-glucosamine => NADP+ + UDP-N-acetylmuramate in the cytosol. UDP-N-acetylenolpyruvoylglucosamine reductase (EC 1.3.1.98), encoded by WP_011775641.1.
- L-Alanine + ATP + UDP-N-acetylmuramate => ADP + H+ + Phosphate + UDP-N-acetylmuramoyl-L-alanine in the cytosol. UDP-N-acetylmuramoyl-L-alanine synthetase (EC 6.3.2.8), encoded by WP_011774417.1.
- ATP + D-Glutamate + UDP-N-acetylmuramoyl-L-alanine => ADP + H+ + Phosphate + UDP-N-acetylmuramoyl-L-alanyl-D-glutamate in the cytosol. UDP-N-acetylmuramoyl-L-alanyl-D-glutamate synthetase (EC 6.3.2.9), encoded by WP_051024933.1.
- Meso-2,6-Diaminoheptanedioate + ATP + UDP-N-acetylmuramoyl-L-alanyl-D-glutamate => ADP + H+ + Phosphate + UDP-N-acetylmuramoyl-L-alanyl-D-gamma-glutamyl-meso-2,6-diaminopimelate in the cytosol. UDP-N-acetylmuramoyl-L-alanyl-D-glutamyl-meso-2,6-diaminopimelate synthetase (EC 6.3.2.13), encoded by WP_011774985.1 or WP_043805986.1.
- CTP + D-Glucose 1-phosphate + H+ <=> Diphosphate + CDP-glucose in the cytosol. Alpha-D-glucose cytidylyltransferase (EC 2.7.7.33), no gene assigned.
- CDP-glucose => H2O + CDP-4-dehydro-6-deoxy-D-glucose in the cytosol. CDP glucose 4 6 dehydratase (EC 4.2.1.45), no gene assigned.
- H+ + NADH + CDP-4-dehydro-6-deoxy-D-glucose => H2O + NAD+ + CDP-4-dehydro-3-6-dideoxy-D-glucose in the cytosol. CDP 4 dehydro 6 deoxyglucose reductase, no gene assigned.
- H+ + NADH + CDP-4-dehydro-3-6-dideoxy-D-glucose => NAD+ + CDP-abequose in the cytosol. CDP abequose synthase, no gene assigned.
- DTTP + D-Glucose 1-phosphate + H+ => DTDPglucose + Diphosphate in the cytosol. Glucose-1-phosphate thymidylyltransferase (EC 2.7.7.24), encoded by WP_011775332.1 or WP_011775787.1.
- DTDPglucose => DTDP-4-dehydro-6-deoxy-D-glucose + H2O in the cytosol. DTDPglucose 4,6-dehydratase (EC 4.2.1.46), encoded by WP_011775331.1 or WP_043806262.1.
- DTDP-4-dehydro-6-deoxy-D-glucose => DTDP-4-dehydro-6-deoxy-L-mannose in the cytosol. DTDP-4-dehydrorhamnose 3,5-epimerase (EC 5.1.3.13), no gene assigned.
- DTDP-4-dehydro-6-deoxy-L-mannose + H+ + NADPH => DTDP-L-rhamnose + NADP+ in the cytosol. DTDP-4-dehydrorhamnose reductase (EC 1.1.1.133), encoded by WP_011774850.1 or WP_011775789.1.
- D-Glucose 1-phosphate + H+ + UTP => Diphosphate + UDPglucose in the cytosol. UTP-glucose-1-phosphate uridylyltransferase (irreversible) (EC 2.7.7.9), encoded by WP_014922343.1 or WP_043807271.1.
- H2O + 2 NAD+ + UDPglucose => 3 H+ + 2 NADH + UDP-D-glucuronate in the cytosol. UDPglucose 6-dehydrogenase (EC 1.1.1.22), encoded by WP_011775798.1.
- D-Fructose 6-phosphate + L-Glutamine => D-Glucosamine 6-phosphate + L-Glutamate in the cytosol. Glutamine-fructose-6-phosphate transaminase (EC 2.6.1.16), encoded by WP_011773196.1 or WP_011774185.1 or WP_011776665.1 or WP_043806225.1.
- D-Glucosamine 1-phosphate <=> D-Glucosamine 6-phosphate in the cytosol. Phosphoglucosamine mutase (EC 5.4.2.10), no gene assigned.
- D-Glutamate <=> L-Glutamate in the cytosol. Glutamate racemase (EC 5.1.1.3), encoded by WP_014922156.1.
- GDP + H+ + D-Mannose 1-phosphate => GDP-D-mannose + Phosphate in the cytosol. Mannose-1-phosphate guanylyltransferase (GDP) (EC 2.7.7.22), encoded by WP_011773979.1.
- H2O + 1D-myo-Inositol 1-phosphate => Myo-Inositol + Phosphate in the cytosol. Myo-inositol 1-phosphatase (EC 3.1.3.25), encoded by WP_011774156.1.
- 2 Undecaprenyl-diphospho-N-acetylmuramoyl-(N-acetylglucosamine)-L-ala-D-glu-meso-2,6-diaminopimeloyl-D-ala-D-ala => 2 H+ + Two linked disacharide pentapeptide murein units (uncrosslinked, middle of chain) + 2 Undecaprenyl diphosphate in the extracellular space. Murein polymerizing transglycosylase, encoded by WP_014922694.1.
- Two linked disacharide pentapeptide murein units (uncrosslinked, middle of chain) => D-Alanine + Two disacharide linked murein units, pentapeptide crosslinked tetrapeptide (A2pm->D-ala) (middle of chain) in the extracellular space. Murein crosslinking transpeptidase 1A:(A2pm->D-ala) (periplasm), encoded by WP_014922694.1.
- Two linked disacharide pentapeptide murein units (uncrosslinked, middle of chain) => D-Alanyl-D-alanine + Two disacharide linked murein units, pentapeptide corsslinked tripeptide (A2pm->A2pm) (middle of chain) in the extracellular space. Murein crosslinking transpeptidase 1B:(A2pm->A2pm) (periplasm), encoded by WP_014922694.1.
- Two linked disacharide pentapeptide murein units (uncrosslinked, middle of chain) + Undecaprenyl-diphospho-N-acetylmuramoyl-(N-acetylglucosamine)-L-ala-D-glu-meso-2,6-diaminopimeloyl-D-ala-D-ala => H+ + Three linked disacharide pentapeptide murein units (uncrosslinked, middle of chain) + Undecaprenyl diphosphate in the extracellular space. Murein polymerizing transglycosylase 2 (three linked units), encoded by WP_014922694.1.
- Three linked disacharide pentapeptide murein units (uncrosslinked, middle of chain) => 2 D-Alanine + Three disacharide linked murein units (pentapeptide crosslinked tetrapeptide (A2pm->D-ala) tetrapeptide corsslinked tetrapeptide (A2pm->D-ala)) (middle of chain) in the extracellular space. Murein crosslinking transpeptidase 1A:(A2pm->D-ala) (periplasm), encoded by WP_014922694.1.
- Acetyl-CoA + Undecaprenyl diphosphate galactose-rhamnose-mannose-abequose => CoA + Undecaprenyl diphosphate galactose-rhamnose-mannose-abequose-acetyl in the cytosol. O-antigen Acetyl-Transferase, no gene assigned.
- H2O + Undecaprenyl diphosphate => H+ + Phosphate + Undecaprenyl phosphate in the cytosol. Undecaprenyl-diphosphatase, encoded by WP_011774854.1.

Genes: WP_011775014.1, WP_011772894.1, WP_011774619.1, WP_014921905.1, WP_014922011.1, WP_011774687.1, WP_011775017.1, WP_043806151.1, WP_011775149.1, WP_011775069.1, WP_011776698.1, WP_011773703.1, WP_011775681.1, WP_011776857.1, WP_011774070.1, WP_011775332.1, WP_011775787.1, WP_014922343.1, WP_043807271.1, WP_011773196.1, WP_011774185.1, WP_011776665.1, WP_043806225.1, WP_014922156.1, WP_011773979.1, WP_014922694.1, WP_011774156.1, WP_011774413.1, WP_011774850.1, WP_011775789.1, WP_011775331.1, WP_043806262.1, WP_011774985.1, WP_043805986.1, WP_011775152.1, WP_043806375.1, WP_011774416.1, WP_011774593.1, WP_051024933.1, WP_011774417.1, WP_011775641.1, WP_011774854.1, WP_011775798.1, WP_011774412.1